Pathway: Butanoate metabolism - Dehalobacter sp. CF
KEGG pathway dec00650
Organism: Dehalobacter sp. CF (Prokaryotes > Bacteria > Clostridia > Dehalobacter)
Derived from the reference map by orthology, which does not show that the pathway is active here.
Class: Metabolism > Carbohydrate metabolism

[Reactions]
- Pyruvate => Acetyl-CoA. Acetyl-CoA + Formate <=> CoA + Pyruvate (R00212, EC 2.3.1.54). Catalysed by formate C-acetyltransferase: DCF50_p2284.
- Pyruvate => (S)-2-Acetolactate. (S)-2-Acetolactate + CO2 <=> 2 Pyruvate (R00226, EC 2.2.1.6). Catalysed by acetolactate synthase I/II/III large subunit: DCF50_p1566, DCF50_p905, DCF50_p963; acetolactate synthase I/III small subunit: DCF50_p904, DCF50_p962.
- Pyruvate => Acetyl-CoA. 2 Reduced ferredoxin + Acetyl-CoA + CO2 + 2 H+ <=> 2 Oxidized ferredoxin + Pyruvate + CoA (R01196, EC 1.2.7.1, 1.2.7.11). Catalysed by 2-oxoglutarate/2-oxoacid ferredoxin oxidoreductase subunit alpha: DCF50_p980; 2-oxoglutarate/2-oxoacid ferredoxin oxidoreductase subunit beta: DCF50_p979; pyruvate-ferredoxin/flavodoxin oxidoreductase: DCF50_p269, DCF50_p2740.
